Clusters of the STRING functional association network
Organism: Ligilactobacillus agilis

Mixed, incl. DNA helicase, DnaB-like, C-terminal, and Primosome complex: AYP69_08030, AYP69_08025, BEN83_02920, BEN83_02925, GCA_001243975_01651
Mostly uncharacterized, incl. DNA recombination, and Domain of unknown function DUF4767: BEN83_08755, BEN83_08740, AYP69_10510, GCA_001243975_00294, BEN83_09570, BEN83_08505, GCA_001243975_00913, GCA_001243975_00914, GCA_001243975_00915, GCA_001243975_00916, GCA_001243975_00917, BEN83_09300, BEN83_08415, BEN83_08420, GCA_001243975_01038, GCA_001243975_01039, AYP69_09520, BEN83_08435, BEN83_08440, GCA_001243975_01043, BEN83_08465, BEN83_08480, GCA_001243975_01063, GCA_001243975_01064, GCA_001243975_01352, GCA_001243975_01353, GCA_001243975_01354, GCA_001243975_01355, GCA_001243975_01356, GCA_001243975_01357, GCA_001243975_01358, GCA_001243975_01359, GCA_001243975_01360, GCA_001243975_01361, GCA_001243975_01362, GCA_001243975_01363, GCA_001243975_01364, GCA_001243975_01365, GCA_001243975_01366, GCA_001243975_01367, GCA_001243975_01368, GCA_001243975_01369, GCA_001243975_01370, GCA_001243975_01371, GCA_001243975_01372, GCA_001243975_01373, GCA_001243975_01518, GCA_001243975_01519, GCA_001243975_01520, GCA_001243975_01521, GCA_001243975_01522, GCA_001243975_01523, GCA_001243975_01524, BEN83_04225
Mostly uncharacterized, incl. Transposition, and Domain of unknown function DUF4767: BEN83_08755, BEN83_08740, AYP69_10510, GCA_001243975_00294, BEN83_09570, BEN83_08505, BEN83_09300, BEN83_08415, BEN83_08420, GCA_001243975_01038, GCA_001243975_01039, AYP69_09520, BEN83_08435, BEN83_08440, GCA_001243975_01043, BEN83_08465, BEN83_08480, GCA_001243975_01063, GCA_001243975_01064, GCA_001243975_01352, GCA_001243975_01353, GCA_001243975_01354, GCA_001243975_01355, GCA_001243975_01356, GCA_001243975_01357, GCA_001243975_01358, GCA_001243975_01359, GCA_001243975_01360, GCA_001243975_01361, GCA_001243975_01362, GCA_001243975_01363, GCA_001243975_01364, GCA_001243975_01365, GCA_001243975_01366, GCA_001243975_01367, GCA_001243975_01368, GCA_001243975_01369, GCA_001243975_01370, GCA_001243975_01371, GCA_001243975_01372, GCA_001243975_01373, BEN83_04225
Mostly uncharacterized, incl. Host cell, and Bacterial SH3 domain homologues: GCA_001243975_01352, GCA_001243975_01353, GCA_001243975_01354, GCA_001243975_01355, GCA_001243975_01356, GCA_001243975_01357, GCA_001243975_01358, GCA_001243975_01359, GCA_001243975_01360, GCA_001243975_01361, GCA_001243975_01362, GCA_001243975_01363, GCA_001243975_01364, GCA_001243975_01365, GCA_001243975_01366, GCA_001243975_01367, GCA_001243975_01368, GCA_001243975_01369, GCA_001243975_01370, GCA_001243975_01371, GCA_001243975_01372, GCA_001243975_01373
Mostly uncharacterized, incl. Host cell, and Phage-related minor tail protein: GCA_001243975_01352, GCA_001243975_01353, GCA_001243975_01354, GCA_001243975_01355, GCA_001243975_01356, GCA_001243975_01357, GCA_001243975_01358, GCA_001243975_01359, GCA_001243975_01360, GCA_001243975_01361, GCA_001243975_01362, GCA_001243975_01363, GCA_001243975_01364, GCA_001243975_01365, GCA_001243975_01366, GCA_001243975_01367
Mostly uncharacterized, incl. Phage-related minor tail protein, and Cell differentiation: GCA_001243975_01357, GCA_001243975_01358, GCA_001243975_01359, GCA_001243975_01360, GCA_001243975_01361, GCA_001243975_01362, GCA_001243975_01363, GCA_001243975_01364, GCA_001243975_01365, GCA_001243975_01366, GCA_001243975_01367
Mixed, incl. Phage-related minor tail protein, and Acyltransferase activity: GCA_001243975_01362, GCA_001243975_01363, GCA_001243975_01364, GCA_001243975_01365, GCA_001243975_01366, GCA_001243975_01367
Mixed, incl. Cell differentiation, and Innate Immune System: GCA_001243975_01357, GCA_001243975_01358, GCA_001243975_01359, GCA_001243975_01360, GCA_001243975_01361
Mixed, incl. Host cell, and DNA integration: GCA_001243975_01352, GCA_001243975_01353, GCA_001243975_01354, GCA_001243975_01355, GCA_001243975_01356
Mixed, incl. Domain of unknown function DUF4767, and Transposase IS605, OrfB, C-terminal: BEN83_08755, BEN83_08740, AYP69_10510, GCA_001243975_00294, BEN83_09570, BEN83_08505, BEN83_09300, BEN83_08415, BEN83_08420, GCA_001243975_01038, GCA_001243975_01039, AYP69_09520, BEN83_08435, BEN83_08440, GCA_001243975_01043, BEN83_08465, BEN83_08480, GCA_001243975_01063, GCA_001243975_01064, BEN83_04225
Mixed, incl. Transposase IS605, OrfB, C-terminal, and RelB antitoxin: AYP69_10510, GCA_001243975_00294, BEN83_09570, BEN83_08505, BEN83_09300, BEN83_08440, GCA_001243975_01043, BEN83_08465, BEN83_08480, GCA_001243975_01063, GCA_001243975_01064, BEN83_04225
Mixed, incl. RelB antitoxin, and PemK-like, MazF-like toxin of type II toxin-antitoxin system: AYP69_10510, GCA_001243975_00294, BEN83_08440, GCA_001243975_01043, GCA_001243975_01063, GCA_001243975_01064
Mixed, incl. Transposase IS605, OrfB, C-terminal, and Domain of unknown function DUF4767: BEN83_09570, BEN83_08505, BEN83_09300, BEN83_08465, BEN83_08480, BEN83_04225
Mixed, incl. Cell pole, and Response to pH: BEN83_08415, BEN83_08420, GCA_001243975_01038, GCA_001243975_01039, AYP69_09520, BEN83_08435
Mostly uncharacterized, incl. Sulfite exporter TauE/SafE, and Sugar-phosphatase activity: GCA_001243975_00913, GCA_001243975_00914, GCA_001243975_00915, GCA_001243975_00916, GCA_001243975_00917, GCA_001243975_01518, GCA_001243975_01519, GCA_001243975_01520, GCA_001243975_01521, GCA_001243975_01522, GCA_001243975_01523, GCA_001243975_01524
Mixed, incl. Putative DNA-binding domain, and IrrE N-terminal-like domain: GCA_001243975_01518, GCA_001243975_01519, GCA_001243975_01520, GCA_001243975_01521, GCA_001243975_01522, GCA_001243975_01523, GCA_001243975_01524
Mixed, incl. Sulfite exporter TauE/SafE, and Sugar-phosphatase activity: GCA_001243975_00913, GCA_001243975_00914, GCA_001243975_00915, GCA_001243975_00916, GCA_001243975_00917
Chaperone, and Redox-active center: groS, groEL, BEN83_07175, AYP69_04120, BEN83_10540, trxA, BEN83_09100, BEN83_09095, BEN83_08330, clpP, BEN83_00860, BEN83_02710, BEN83_02785, clpB, dnaJ, dnaK, grpE, hrcA, clpX
Mostly uncharacterized, incl. IrrE N-terminal-like domain, and Transcription regulator complex: GCA_001243975_01324, GCA_001243975_01325, GCA_001243975_01326, GCA_001243975_01327, GCA_001243975_01328, GCA_001243975_01329, GCA_001243975_01330, GCA_001243975_01331, GCA_001243975_01332, GCA_001243975_01333, GCA_001243975_01335, GCA_001243975_01336, GCA_001243975_01337, GCA_001243975_01338, GCA_001243975_01339, GCA_001243975_01340, GCA_001243975_01341, GCA_001243975_01342, GCA_001243975_01343, GCA_001243975_01344, GCA_001243975_01345, GCA_001243975_01346, BEN83_01665, GCA_001243975_01348, GCA_001243975_01349, GCA_001243975_01350, GCA_001243975_01793
Mostly uncharacterized, incl. IrrE N-terminal-like domain, and Transcription regulator complex: GCA_001243975_01324, GCA_001243975_01325, GCA_001243975_01326, GCA_001243975_01327, GCA_001243975_01328, GCA_001243975_01329, GCA_001243975_01330, GCA_001243975_01331, GCA_001243975_01332, GCA_001243975_01333, GCA_001243975_01335, GCA_001243975_01336, GCA_001243975_01337, GCA_001243975_01338, GCA_001243975_01339, GCA_001243975_01340, GCA_001243975_01793
Mostly uncharacterized, incl. Transcription regulator complex, and HNH nucleases: GCA_001243975_01328, GCA_001243975_01329, GCA_001243975_01330, GCA_001243975_01331, GCA_001243975_01332, GCA_001243975_01333, GCA_001243975_01335, GCA_001243975_01336, GCA_001243975_01337, GCA_001243975_01338, GCA_001243975_01339, GCA_001243975_01340
Mixed, incl. Transcription regulator complex, and Exodeoxyribonuclease VII complex: GCA_001243975_01335, GCA_001243975_01336, GCA_001243975_01337, GCA_001243975_01339, GCA_001243975_01340
Mixed, incl. HNH nucleases, and SOS response: GCA_001243975_01329, GCA_001243975_01330, GCA_001243975_01331, GCA_001243975_01332, GCA_001243975_01333
Chaperone, and ATP-dependent peptidase activity: groS, groEL, BEN83_07175, AYP69_04120, BEN83_10540, clpP, clpB, dnaJ, dnaK, grpE, hrcA, clpX
Mostly uncharacterized, incl. NTP pyrophosphohydrolase MazG, putative catalytic core: GCA_001243975_01341, GCA_001243975_01342, GCA_001243975_01343, GCA_001243975_01344, GCA_001243975_01345, GCA_001243975_01346, BEN83_01665, GCA_001243975_01348
Protein folding: groS, groEL, dnaJ, dnaK, grpE, hrcA
Mixed, incl. Fic/DOC family, and Transposase activity: GCA_001243975_01906, GCA_001243975_01907, GCA_001243975_01908, BEN83_10020, GCA_001243975_01910, GCA_001243975_01911, GCA_001243975_01912
Mixed, incl. DNA integration, and DJ-1/PfpI family: BEN83_01400, GCA_001243975_01281, GCA_001243975_01282, GCA_001243975_01283, GCA_001243975_01284, GCA_001243975_01285, GCA_001243975_01286, GCA_001243975_01287, GCA_001243975_01288, GCA_001243975_01289, GCA_001243975_01712, GCA_001243975_01713, GCA_001243975_01714, GCA_001243975_01715, BEN83_04015, BEN83_04020, BEN83_04025, BEN83_04030, BEN83_04035, BEN83_05035
Mixed, incl. DJ-1/PfpI family, and IS66 Orf2 like protein: GCA_001243975_01712, GCA_001243975_01713, GCA_001243975_01714, GCA_001243975_01715, BEN83_04015, BEN83_04020, BEN83_04025, BEN83_04030
Mixed, incl. DNA strand exchange activity, and Asp23 family, cell envelope-related function: GCA_001243975_01281, GCA_001243975_01282, GCA_001243975_01283, GCA_001243975_01284, GCA_001243975_01285, GCA_001243975_01286, GCA_001243975_01287, GCA_001243975_01288, GCA_001243975_01289, BEN83_05035
DNA strand exchange activity, and Ribonuclease H superfamily: GCA_001243975_01286, GCA_001243975_01287, GCA_001243975_01288, GCA_001243975_01289, BEN83_05035
Asp23 family, cell envelope-related function, and Integral component of membrane: GCA_001243975_01281, GCA_001243975_01282, GCA_001243975_01283, GCA_001243975_01284, GCA_001243975_01285
Mixed, incl. Ferrous iron transporter FeoA domain, and ECF-type riboflavin transporter, S component: AYP69_04740, BEN83_05285, GCA_001243975_01972, BEN83_05290, GCA_001243975_01974
Response to virus, and Transaldolase activity: GCA_001243975_01697, GCA_001243975_01698, GCA_001243975_01699, GCA_001243975_01700, GCA_001243975_01701, GCA_001243975_01702, GCA_001243975_01703, GCA_001243975_01704, GCA_001243975_01794, GCA_001243975_01795, GCA_001243975_01796, GCA_001243975_01797, GCA_001243975_01798, GCA_001243975_01799, GCA_001243975_01800, GCA_001243975_01801, BEN83_04345, BEN83_04350, GCA_001243975_01804, GCA_001243975_01805, GCA_001243975_01806, GCA_001243975_01913, GCA_001243975_01914, BEN83_07580, GCA_001243975_01916, GCA_001243975_01917, GCA_001243975_01918, GCA_001243975_01919, GCA_001243975_01920, GCA_001243975_01921
Response to virus, and Transaldolase activity: GCA_001243975_01697, GCA_001243975_01698, GCA_001243975_01699, GCA_001243975_01700, GCA_001243975_01701, GCA_001243975_01702, GCA_001243975_01703, GCA_001243975_01704, GCA_001243975_01794, GCA_001243975_01795, GCA_001243975_01796, GCA_001243975_01797, GCA_001243975_01798, GCA_001243975_01799, GCA_001243975_01800, GCA_001243975_01801, BEN83_04345, BEN83_04350, GCA_001243975_01804, GCA_001243975_01805, GCA_001243975_01806
Response to virus, and Transaldolase activity: GCA_001243975_01794, GCA_001243975_01795, GCA_001243975_01796, GCA_001243975_01797, GCA_001243975_01798, GCA_001243975_01799, GCA_001243975_01800, GCA_001243975_01801, BEN83_04345, BEN83_04350, GCA_001243975_01804, GCA_001243975_01805, GCA_001243975_01806
Response to virus: GCA_001243975_01797, GCA_001243975_01798, GCA_001243975_01799, GCA_001243975_01800, GCA_001243975_01801
Mixed, incl. Transaldolase activity, and Pyruvate formate lyase-like: BEN83_04345, BEN83_04350, GCA_001243975_01804, GCA_001243975_01805, GCA_001243975_01806
CRISPR-cas system: GCA_001243975_01698, GCA_001243975_01699, GCA_001243975_01700, GCA_001243975_01701, GCA_001243975_01702
RAMP superfamily, and Response to virus: GCA_001243975_01913, GCA_001243975_01914, GCA_001243975_01916, GCA_001243975_01917, GCA_001243975_01918, GCA_001243975_01919
